Organism: Desulfosporosinus hippei DSM 8344. Proteins placed by automatic annotation (unreviewed entries).

Sub-pathway: chorismate from D-erythrose 4-phosphate and phosphoenolpyruvate
Step 1 of 7: 3-deoxy-7-phosphoheptulonate synthase (EC 2.5.1.54). Genes: SAMN05443529_13141 (A0A1G8J709)
  D-erythrose 4-phosphate + phosphoenolpyruvate + H2O = 7-phospho-2-dehydro-3-deoxy-D-arabino-heptonate + phosphate [RHEA:14717]
Step 2 of 7: 3-dehydroquinate synthase (EC 4.2.3.4). Genes: aroB (SAMN05443529_1223, A0A1G8GBQ0)
  7-phospho-2-dehydro-3-deoxy-D-arabino-heptonate = 3-dehydroquinate + phosphate [RHEA:21968]
Step 3 of 7: 3-dehydroquinate dehydratase (EC 4.2.1.10). Genes: aroQ (SAMN05443529_109148, A0A1G7ZMX3)
  3-dehydroquinate = 3-dehydroshikimate + H2O [RHEA:21096]
Step 4 of 7: shikimate dehydrogenase (NADP(+)) (EC 1.1.1.25). Genes: aroE (SAMN05443529_1227, A0A1G8GCB9)
  shikimate + NADP(+) = 3-dehydroshikimate + NADPH + H(+) [RHEA:17737]
Step 5 of 7: shikimate kinase (EC 2.7.1.71). Genes: aroK (SAMN05443529_1224, A0A1G8GBW2)
  shikimate + ATP = 3-phosphoshikimate + ADP + H(+) [RHEA:13121]
Step 6 of 7: 3-phosphoshikimate 1-carboxyvinyltransferase (EC 2.5.1.19). Genes: aroA (SAMN05443529_10948, A0A1G7Z9Q9)
  3-phosphoshikimate + phosphoenolpyruvate = 5-O-(1-carboxyvinyl)-3-phosphoshikimate + phosphate [RHEA:21256]
Step 7 of 7: chorismate synthase (EC 4.2.3.5). Genes: aroC (SAMN05443529_1225, A0A1G8GBY6)
  5-O-(1-carboxyvinyl)-3-phosphoshikimate = chorismate + phosphate [RHEA:21020]

Pathway: chorismate biosynthesis (metabolic intermediate biosynthesis) in Desulfosporosinus hippei DSM 8344.
